Organism: Manihot esculenta
Source: MapMan bin assignment (MapMan store resource 540)

Genes assigned to this bin (1):
- LOC110599862 (DEAD-box ATP-dependent RNA helicase 36)

MapMan bin: Protein biosynthesis > ribosome biogenesis > small ribosomal subunit (SSU) > SSU processome > pre-40S ribosomal subunit nuclear assembly > assembly factor (SWA3/RH36)
Identifier: 17.1.3.2.1.14
Parent bin: Protein biosynthesis > ribosome biogenesis > small ribosomal subunit (SSU) > SSU processome > pre-40S ribosomal subunit nuclear assembly
